Chromatin organisation > DNA methylation > cytosine methylation reader activities
Aquilegia oxysepala, MapMan bin assignment (PLAZA 5.0)

Identifier: 12.5.4
Parent bin: Chromatin organisation > DNA methylation
Child terms with annotated genes: Chromatin organisation > DNA methylation > cytosine methylation reader activities > methylation reader (MBD1-4/12) (4); Chromatin organisation > DNA methylation > cytosine methylation reader activities > methylation reader (MBD5-6) (1); Chromatin organisation > DNA methylation > cytosine methylation reader activities > methylation reader (MBD10-11) (2)

Chromatin organisation > DNA methylation > cytosine methylation reader activities > methylation reader (MBD1-4/12) (4):
Aqoxy7G02693, Aqoxy211s007, Aqoxy2G03185, Aqoxy5G00566

Chromatin organisation > DNA methylation > cytosine methylation reader activities > methylation reader (MBD5-6) (1):
Aqoxy4G02933

Chromatin organisation > DNA methylation > cytosine methylation reader activities > methylation reader (MBD10-11) (2):
Aqoxy1G00618 Aqoxy7G03675
